2763662.3 (emmamglass/ProbioticsAndWomensHealth): Terpenoid backbone biosynthesis
Organism: Yeguia hominis
12 reactions and 11 genes.
The model file names no subsystems; reactions are grouped by the subsystem or pathway that their identifiers have in BiGG, VMH, KEGG or MetaCyc, so a group may be only a fragment of its pathway.
Identifiers like ruk:A4V00_16675 are KEGG genes, often of other species, which seem to stand in for this genome's matching genes.

1. (E)-4-hydroxy-3-methylbut-2-en-1-yl-diphosphate:oxidized ferredoxin, EC 1.17.7.1
   2-C-methyl-D-erythritol2-4-cyclodiphosphate + 2 H+ + 2 Reducedferredoxin <=> 1-Hydroxy-2-methyl-2-butenyl 4-diphosphate + H2O + 2 Oxidizedferredoxin  (cytosol)
   Genes: ruk:A4V00_16675

2. (E)-4-hydroxy-3-methylbut-2-en-1-yl diphosphate reductase, EC 1.17.1.2
   NADH + H+ + 1-Hydroxy-2-methyl-2-butenyl 4-diphosphate => DMAPP + H2O + NAD  (cytosol)
   Genes: mtho:MOTHE_c13140 or tfr:BR63_04245

3. (2E,6E)-farnesyl diphosphate synthetase, EC 2.5.1.1
   Isopentenyldiphosphate + DMAPP => PPi + H+ + Geranyldiphosphate  (cytosol)
   Genes: capr:EQM14_07735

4. (2E,6E)-farnesyl diphosphate synthase, EC 2.5.1.10
   Geranyldiphosphate + Isopentenyldiphosphate => PPi + H+ + Farnesyldiphosphate  (cytosol)
   Genes: capr:EQM14_07735

5. Heppp Synthase, EC 2.5.1.30
   4 Isopentenyldiphosphate + Farnesyldiphosphate => all-trans-Heptaprenyl diphosphate + 4 PPi + 4 H+  (cytosol)
   Genes: lpil:LIP_3428 or rbp:B6259_06225

6. Trans,Trans-Farnesyl-Diphosphate:Isopentenyl-Diphosphate Farnesyltranstransferase, EC 2.5.1.29
   Isopentenyldiphosphate + Farnesyldiphosphate => Geranylgeranyl diphosphate + PPi + H+  (cytosol)
   Genes: capr:EQM14_07735

7. Isopentenylpyrophosphate Isomerase, EC 5.3.3.2
   Isopentenyldiphosphate <=> DMAPP  (cytosol)
   Genes: tmp:F9Y86_01215

8. (E)-4-hydroxy-3-methylbut-2-en-1-yl diphosphate reductase, EC 1.17.1.2
   NADPH + H+ + 1-Hydroxy-2-methyl-2-butenyl 4-diphosphate => H2O + NADP + Isopentenyldiphosphate  (cytosol)
   Genes: mtho:MOTHE_c13140 or tfr:BR63_04245

9. Di-Trans,Poly-Cis-Decaprenyl-Diphosphate:Isopentenyl-Diphosphate, EC 2.5.1.31
   trans,trans,cis-Geranylgeranyl diphosphate + 7 Isopentenyldiphosphate => 7 PPi + 7 H+ + Bactoprenyl diphosphate  (cytosol)
   Genes: capr:EQM14_08160

10. 1-Deoxy-D-xylulose-5-phosphate isomeroreductase, EC 1.1.1.267
   2-C-methyl-D-erythritol4-phosphate + NADP <=> 1-deoxy-D-xylulose5-phosphate + NADPH + H+  (cytosol)
   Genes: capr:EQM14_08150

11. 2-C-methyl-D-erythritol 2,4-cyclodiphosphate synthase, EC 4.6.1.12
   CMP + 2-C-methyl-D-erythritol2-4-cyclodiphosphate => 2-phospho-4--cytidine5-diphospho-2-C-methyl-D-erythritol  (cytosol)
   Genes: fpla:A4U99_09110

12. Cdp-Me Kinase, EC 2.7.1.148
   4--cytidine5-diphospho-2-C-methyl-D-erythritol + ATP <=> ADP + H+ + 2-phospho-4--cytidine5-diphospho-2-C-methyl-D-erythritol  (cytosol)
   Genes: ruk:A4V00_12775

Genes: lpil:LIP_3428, rbp:B6259_06225, ruk:A4V00_16675, capr:EQM14_08150, mtho:MOTHE_c13140, tfr:BR63_04245, capr:EQM14_07735, tmp:F9Y86_01215, capr:EQM14_08160, fpla:A4U99_09110, ruk:A4V00_12775